One subsystem of Chlorella Ohadii GEM (fayazsoleymani/c_ohadii_GEM), a genome-scale metabolic model of Chlorella ohadii: 3 reactions and 7 genes.
The model file names no subsystems; reactions are grouped by the subsystem or pathway that their identifiers have in BiGG, VMH, KEGG or MetaCyc, so a group may be only a fragment of its pathway.

- Very-Long-Chain-Trans-23-Dehydroacyl-CoA + H+ + NADPH -> Very-long-Chain-234-Saturated-acyl-CoAs + NADP+ in the endoplasmicReticulum. very-long-chain enoyl-CoA reductase (EC 1.3.1.93), encoded by KAI7842525.1.
- Very-Long-Chain-oxoacyl-CoAs + H+ + NADPH -> Very-Long-Chain-3-Hydroxyacyl-CoAs + NADP+ in the endoplasmicReticulum. very-long-chain 3-oxoacyl-CoA reductase (EC 1.1.1.330), encoded by KAI7845568.1 or KAI7841591.1 or KAI7844061.1 or KAI7845572.1. KEGG R01779.
- Very-Long-Chain-3-Hydroxyacyl-CoAs [endoplasmicReticulum] -> pmet_RXN-11750 [0]. very-long-chain 3-hydroxyacyl-CoA dehydratase (EC 4.2.1.134), encoded by KAI7840075.1 or KAI7842983.1. KEGG R10827.

Genes: KAI7840075.1, KAI7842983.1, KAI7842525.1, KAI7845568.1, KAI7841591.1, KAI7844061.1, KAI7845572.1

Subsystem: very long chain fatty acid biosynthesis I